Cyanobacterium aponinum AL20118
===============================

Carbohydrate-active enzymes of this genome, by CAZy family (locus or protein name [GenBank protein]).
Taxonomy ID: 3133088
Lineage: cellular organisms; Bacteria; Bacillati; Cyanobacteriota/Melainabacteria group; Cyanobacteriota; Cyanophyceae; Oscillatoriophycideae; Chroococcales; Geminocystaceae; Cyanobacterium; Cyanobacterium aponinum
Glycoside Hydrolases (GH) in 19 proteins; GlycosylTransferases (GT) in 75 proteins; Carbohydrate Esterases (CE) in 2 proteins; Carbohydrate-Binding Modules (CBM) in 7 proteins

GH3
  WEU38_03200 [WXZ62632.1]
GH13
  WEU38_01090 [WXZ62231.1]
  WEU38_08495 [WXZ63631.1]
GH23
  WEU38_08845 [WXZ63697.1]
GH24
  WEU38_12050 (fragment) [WXZ60892.1]
GH33
  WEU38_02930 [WXZ62580.1]
GH38
  WEU38_00045 [WXZ62040.1]
GH57
  WEU38_13370 [WXZ61134.1]
  WEU38_04445 [WXZ62863.1]
GH77
  WEU38_01575 (MalQ) [WXZ62325.1]
GH102
  WEU38_14980 [WXZ61442.1]
GH104
  WEU38_01265 [WXZ62266.1]
GH116
  WEU38_03780 [WXZ62739.1]
GH176
  WEU38_09830 [WXZ60467.1]
GT1
  WEU38_00320 [WXZ62090.1]
GT2
  WEU38_09375 [WXZ60380.1]
  WEU38_02600 [WXZ62517.1]
  WEU38_14525 [WXZ61353.1]
  WEU38_17550 [WXZ61927.1]
  WEU38_04510 [WXZ62876.1]
  WEU38_16320 [WXZ61696.1]
  WEU38_14380 [WXZ61325.1]
  WEU38_03250 [WXZ62642.1]
  WEU38_01890 [WXZ62386.1]
  WEU38_10560 [WXZ60603.1]
  WEU38_06575 [WXZ63265.1]
  WEU38_01155 [WXZ62244.1]
  WEU38_10625 [WXZ60616.1]
  WEU38_00270 [WXZ63812.1]
  WEU38_00125 (CruG) [WXZ62055.1]
  WEU38_12695 [WXZ61006.1]
GT2+GT2
  WEU38_15780 [WXZ61593.1]
GT4
  WEU38_10060 [WXZ60512.1]
  WEU38_09825 [WXZ60466.1]
  WEU38_04550 [WXZ62884.1]
  WEU38_16240 [WXZ61680.1]
  WEU38_16315 [WXZ61695.1]
  WEU38_16355 [WXZ61702.1]
  WEU38_17225 [WXZ61864.1]
  WEU38_06815 [WXZ63311.1]
  WEU38_06805 [WXZ63309.1]
  WEU38_07555 [WXZ63452.1]
  WEU38_16340 [WXZ61699.1]
  WEU38_16345 [WXZ61700.1]
  WEU38_01625 [WXZ62334.1]
  WEU38_01620 [WXZ62333.1]
  WEU38_09940 [WXZ60488.1]
  WEU38_16585 [WXZ63800.1]
  WEU38_16385 [WXZ61708.1]
  WEU38_11600 [WXZ60803.1]
  WEU38_07335 [WXZ63408.1]
  WEU38_14460 [WXZ61340.1]
  WEU38_07670 [WXZ63475.1]
  WEU38_03230 [WXZ62638.1]
  WEU38_08215 [WXZ63575.1]
  WEU38_13505 [WXZ61160.1]
  WEU38_12310 [WXZ60941.1]
  WEU38_13530 [WXZ61165.1]
  WEU38_04555 (fragment) [WXZ62885.1]
  WEU38_06140 [WXZ63184.1]
GT4+GT2
  WEU38_16510 [WXZ61731.1]
  WEU38_11565 [WXZ60796.1]
GT5
  WEU38_15490 (GlgA) [WXZ61538.1]
  WEU38_17890 (GlgA) [WXZ61988.1]
GT9
  WEU38_14630 [WXZ61374.1]
GT19
  WEU38_13285 (LpxB) [WXZ61117.1]
GT20
  WEU38_10700 (GgpS) [WXZ60630.1]
GT21
  WEU38_15800 (HpnI) [WXZ61597.1]
GT26
  WEU38_13380 [WXZ61136.1]
  WEU38_01950 [WXZ62397.1]
GT28
  WEU38_00770 (MurG) [WXZ62175.1]
GT35
  WEU38_10635 [WXZ60618.1]
  WEU38_14805 [WXZ61407.1]
GT39
  WEU38_11950 [WXZ60872.1]
GT41
  WEU38_07350 [WXZ63411.1]
GT51
  WEU38_06225 [WXZ63200.1]
  WEU38_05845 [WXZ63740.1]
GT81
  WEU38_02245 [WXZ62453.1]
GT119
  WEU38_14085 (RodA) [WXZ61270.1]
  WEU38_06410 [WXZ63749.1]
GT121
  WEU38_07955 [WXZ63527.1]
GTnc
  WEU38_11610 [WXZ60805.1]
  WEU38_00780 [WXZ62176.1]
  WEU38_04750 [WXZ62921.1]
  WEU38_16360 [WXZ61703.1]
GTnc+GT4
  WEU38_09685 [WXZ60439.1]
CE9
  WEU38_06550 (NagA) [WXZ63261.1]
CE11
  WEU38_08830 (LpxC) [WXZ63694.1]
CBM2+CBM2+GH5+CBM2
  WEU38_14340 [WXZ61317.1]
CBM20
  WEU38_01835 [WXZ62375.1]
CBM48+GH13
  WEU38_11705 (GlgB) [WXZ60824.1]
  WEU38_06520 (GlgB) [WXZ63256.1]
  WEU38_08980 [WXZ60309.1]
  WEU38_02230 (GlgX) [WXZ62450.1]
CBM50
  WEU38_03020 [WXZ62598.1]